A KEGG organism pathway
Organism: Bacillus aerophilus (Prokaryotes > Bacteria > Bacilli > Bacillus)
Genes are placed on KEGG's reference pathway by orthology. The organism may not use every step.

## Reactions
Phosphatidate => CDP-diacylglycerol. CTP + Phosphatidate <=> Diphosphate + CDP-diacylglycerol (R01799, EC 2.7.7.41). Catalysed by phosphatidate cytidylyltransferase: BAE_15660.
1,2-Diacyl-sn-glycerol => Phosphatidate. ATP + 1,2-Diacyl-sn-glycerol <=> ADP + Phosphatidate (R02240, EC 2.7.1.107). Catalysed by diacylglycerol kinase (ATP): BAE_11010.
sn-Glycero-3-phosphocholine => sn-Glycerol 3-phosphate + Choline. sn-Glycero-3-phosphocholine + H2O <=> Choline + sn-Glycerol 3-phosphate (R01030, EC 3.1.4.46). Catalysed by glycerophosphoryl diester phosphodiesterase: BAE_08770, BAE_12400, BAE_18665.
sn-Glycerol 3-phosphate <=> Glycerone phosphate. sn-Glycerol 3-phosphate + NAD+ <=> Glycerone phosphate + NADH + H+ (R00842, EC 1.1.1.94). Catalysed by glycerol-3-phosphate dehydrogenase (NAD(P)+): BAE_17975.
1-Acyl-sn-glycerol 3-phosphate => Phosphatidate. Phosphatidate + CoA <=> 1-Acyl-sn-glycerol 3-phosphate + Acyl-CoA (R02241, EC 2.3.1.51). Catalysed by 1-acyl-sn-glycerol-3-phosphate acyltransferase: BAE_12365.
sn-Glycerol 1-phosphate => Heptaprenylglyceryl phosphate. sn-Glycerol 1-phosphate + all-trans-Heptaprenyl diphosphate <=> Heptaprenylglyceryl phosphate + Diphosphate (R12699, EC 2.5.1.-). Catalysed by heptaprenylglyceryl phosphate synthase: BAE_10945.
Heptaprenylglycerol => Diacetylheptaprenylglycerol. Heptaprenylglycerol + 2 Acetyl-CoA <=> Diacetylheptaprenylglycerol + 2 CoA (R12701, EC 2.3.1.-). Catalysed by heptaprenylglycerol acetyltransferase: BAE_04640.
sn-Glycerol 3-phosphate <=> Glycerone phosphate. sn-Glycerol 3-phosphate + NADP+ <=> Glycerone phosphate + NADPH + H+ (R00844, EC 1.1.1.94). Catalysed by glycerol-3-phosphate dehydrogenase (NAD(P)+): BAE_17975.
sn-Glycerol 3-phosphate <=> Glycerone phosphate. sn-Glycerol 3-phosphate + FAD <=> Glycerone phosphate + FADH2 (R00848, EC 1.1.5.3). Catalysed by glycerol-3-phosphate dehydrogenase: BAE_12285.
sn-Glycerol 3-phosphate => CDP-glycerol. CTP + sn-Glycerol 3-phosphate <=> Diphosphate + CDP-glycerol (R00856, EC 2.7.7.39). Catalysed by glycerol-3-phosphate cytidylyltransferase: tagD (BAE_05080).
sn-Glycerol 3-phosphate => 1-Acyl-sn-glycerol 3-phosphate. Acyl phosphate + sn-Glycerol 3-phosphate <=> 1-Acyl-sn-glycerol 3-phosphate + Orthophosphate (R12241, EC 2.3.1.275). Catalysed by acyl phosphate:glycerol-3-phosphate acyltransferase: BAE_16430.
sn-Glycero-3-phosphoethanolamine => Ethanolamine + sn-Glycerol 3-phosphate. sn-Glycero-3-phosphoethanolamine + H2O <=> Ethanolamine + sn-Glycerol 3-phosphate (R01470, EC 3.1.4.46). Catalysed by glycerophosphoryl diester phosphodiesterase: BAE_08770, BAE_12400, BAE_18665.
CDP-diacylglycerol => Phosphatidylglycerophosphate. CDP-diacylglycerol + sn-Glycerol 3-phosphate <=> CMP + Phosphatidylglycerophosphate (R01801, EC 2.7.8.5). Catalysed by CDP-diacylglycerol---glycerol-3-phosphate 3-phosphatidyltransferase: pgsA (BAE_15885).
Phosphatidylglycerophosphate => Phosphatidylglycerol. Phosphatidylglycerophosphate + H2O <=> Phosphatidylglycerol + Orthophosphate (R02029, EC 3.1.3.27). Catalysed by phosphatidylglycerophosphatase: BAE_19420.
Phosphatidylglycerol => Cardiolipin. 2 Phosphatidylglycerol <=> Cardiolipin + Glycerol (R07390, EC 2.7.8.-). Catalysed by cardiolipin synthase A/B: cls (BAE_05745), cls (BAE_05780), cls (BAE_13330).
Phosphatidylglycerol => Cardiolipin. Phosphatidylglycerol + Phosphatidylethanolamine <=> Cardiolipin + Ethanolamine (R11062, EC 2.7.8.-). Catalysed by cardiolipin synthase C: BAE_16730.

## Other genes on the map
BAE_01940: phospholipase [K01048; EC 3.1.1.5]

The pathway described above: Glycerophospholipid metabolism - Bacillus aerophilus
KEGG pathway baer00564
Class: Metabolism > Lipid metabolism
